EIF5A hypusination in Alternaria burnsii

Class: Protein modification. Proteins placed by automatic annotation (unreviewed entries).

Member: deoxyhypusine monooxygenase (EC 1.14.99.29). Genes: LIA1 (GT037_010169, A0A8H7AYF8)
  [eIF5A protein]-deoxyhypusine + AH2 + O2 = [eIF5A protein]-hypusine + A + H2O [RHEA:14101]
